Organism: Chara braunii
Source: MapMan bin assignment (PLAZA 5.0)

Genes assigned to this bin (1):
- CBR_g30180

MapMan bin: RNA biosynthesis > RNA polymerase I-dependent transcription > transcription initiation factor (CCG/MEE12)
Identifier: 15.2.3
Parent bin: RNA biosynthesis > RNA polymerase I-dependent transcription
